Organism: Octadecabacter temperatus. Proteins placed by automatic annotation (unreviewed entries).

Sub-pathway: 2-dehydro-3-deoxy-D-gluconate from pectin
Step 4 of 5: 5-dehydro-4-deoxy-D-glucuronate isomerase (EC 5.3.1.17). Genes: kduI (OSB_21270, A0A0K0Y6Y1)
  5-dehydro-4-deoxy-D-glucuronate = 3-deoxy-D-glycero-2,5-hexodiulosonate [RHEA:23896]

Pathway: pectin degradation (glycan metabolism) in Octadecabacter temperatus.
